LPS core biosynthesis in Marinomonas ushuaiensis DSM 15871

Class: Bacterial outer membrane biogenesis. Proteins placed by automatic annotation (unreviewed entries).

Member: D-glycero-beta-D-manno-heptose 1-phosphate adenylyltransferase (EC 2.7.7.70); D-glycero-beta-D-manno-heptose-7-phosphate kinase (EC 2.7.1.167). Genes: hldE (MUS1_13205, X7E6Z2)
  D-glycero-beta-D-manno-heptose 1-phosphate + ATP + H(+) = ADP-D-glycero-beta-D-manno-heptose + diphosphate [RHEA:27465]
  D-glycero-beta-D-manno-heptose 7-phosphate + ATP = D-glycero-beta-D-manno-heptose 1,7-bisphosphate + ADP + H(+) [RHEA:27473]
Member: lipid IVA 3-deoxy-D-manno-octulosonic acid transferase (EC 2.4.99.12). Genes: MUS1_13195 (X7E4H1)
  lipid IVA (E. coli) + CMP-3-deoxy-beta-D-manno-octulosonate = alpha-Kdo-(2->6)-lipid IVA (E. coli) + CMP + H(+) [RHEA:28066]
Member: 3-deoxy-D-manno-octulosonic acid kinase (EC 2.7.1.166). Genes: kdkA (MUS1_15560, X7E591)
  an alpha-Kdo-(2->6)-lipid IVA + ATP = a 4-O-phospho-alpha-Kdo-(2->6)-lipid IVA + ADP + H(+) [RHEA:74271]
